Organism: Rathayibacter tanaceti. Proteins placed by automatic annotation (unreviewed entries).

Sub-pathway: 1,4-dihydroxy-2-naphthoate from chorismate
Step 2 of 7: 2-succinyl-5-enolpyruvyl-6-hydroxy-3-cyclohexene-1-carboxylic-acid synthase (EC 2.2.1.9). Genes: menD (ACH61_01333, A0A166I2U5)
  isochorismate + 2-oxoglutarate + H(+) = 5-enolpyruvoyl-6-hydroxy-2-succinyl-cyclohex-3-ene-1-carboxylate + CO2 [RHEA:25593]
Step 4 of 7: o-succinylbenzoate synthase (EC 4.2.1.113). Genes: ykfB (ACH61_01323, A0A166I2L8)
  (1R,6R)-6-hydroxy-2-succinyl-cyclohexa-2,4-diene-1-carboxylate = 2-succinylbenzoate + H2O [RHEA:10196]
Step 6 of 7: 1,4-dihydroxy-2-naphthoyl-CoA synthase (EC 4.1.3.36). Genes: menB (ACH61_01328, A0A162FYQ9)
  2-succinylbenzoyl-CoA + H(+) = 1,4-dihydroxy-2-naphthoyl-CoA + H2O [RHEA:26562]

Pathway: 1,4-dihydroxy-2-naphthoate biosynthesis (quinol/quinone metabolism) in Rathayibacter tanaceti.
